Pathway: Pinene, camphor and geraniol degradation - Uruburuella testudinis
KEGG pathway ute00907
Organism: Uruburuella testudinis (Prokaryotes > Bacteria > Betaproteobacteria > Uruburuella)
The steps and any description are KEGG's general ones. This genome's genes are matched to them by orthology.
Only part of this genome's gene assignments is listed here.
Class: Metabolism > Metabolism of terpenoids and polyketides

Reactions:
  7-Methyl-3-oxo-6-octenoyl-CoA => 5-Methylhex-4-enoyl-CoA. 7-Methyl-3-oxo-6-octenoyl-CoA + CoA <=> 5-Methylhex-4-enoyl-CoA + Acetyl-CoA (R08091, EC 2.3.1.16). Catalysed by acetyl-CoA acyltransferase: LVJ83_01290.
  5-Methyl-3-oxo-4-hexenoyl-CoA => 3-Methylcrotonyl-CoA. 5-Methyl-3-oxo-4-hexenoyl-CoA + CoA <=> 3-Methylcrotonyl-CoA + Acetyl-CoA (R08095, EC 2.3.1.16). Catalysed by acetyl-CoA acyltransferase: LVJ83_01290.
